Phytic acid biosynthesis (lipid-independent)

Organism: Helianthus annuus
Source: Plant Reactome R-HAN-1119434; GO: obsolete myo-inositol hexakisphosphate biosynthetic process, lipid-independent (GO:0033548)

Inferred computationally, by protein orthology, from the curated rice pathway; names of forms and residue numbers follow that pathway's proteins.

Parent pathway: Phytic acid biosynthesis

Steps, following the curated links (steps without a link are placed after those that make their inputs):

(1) Conversion of Glu-6P into Inositol-3P
Inputs: Glc6P
Outputs: I3P
Compartment: cytosol
Catalysed by: LOC110868121, inositol-3-phosphate synthase activity (EC 5.5.1.4)
Where:
  Glc6P = D-glucopyranose 6-phosphate
  I3P = 1D-myo-inositol 3-phosphate

(2) Conversion of Inositol-3P into Myo-Inositol
Inputs: I3P + H2O
Outputs: Ins + Pi
Compartment: cytosol
Catalysed by: Homologues of IMP-1, inositol monophosphate 1-phosphatase activity (EC 3.1.3.25)
Where:
  Ins = myo-inositol
  Homologues of IMP-1 = any of LOC110918067, LOC110923355, LOC110923354

(3) Conversion of Myo-Inositol into Inositol-3P
Inputs: Ins + ATP
Outputs: I3P + ADP
Compartment: cytosol
Catalysed by: Homologues of MIK, inositol 3-kinase activity (EC 2.7.1.64)
Where:
  Homologues of MIK = any of LOC110885710, LOC110912930

(4) Conversion of InsP3 into InsP4
Inputs: I(3,4,6)P3 + ATP
Outputs: I(3,4,5,6)P4 + ADP
Compartment: cytosol
Catalysed by: ITPK, inositol-1,3,4-trisphosphate 5-kinase activity (EC 2.7.1.159)
Where:
  I(3,4,6)P3 = 1D-myo-inositol 3,4,6-trisphosphate
  I(3,4,5,6)P4 = 1D-myo-inositol 3,4,5,6-tetrakisphosphate(8-)
  ITPK = any of Homologues of ITPK5, LOC110912965
  Homologues of ITPK5 = any of LOC110906326, LOC110920107, LOC110916325, LOC110899432, LOC110930253, LOC110864567
Next: step 5

(5) Conversion of InsP4 into InsP5
Inputs: I(3,4,5,6)P4 + ATP
Outputs: I(1,3,4,5,6)P5 + ADP
Compartment: cytosol
Catalysed by: ITPK, inositol-3,4,5,6-tetrakisphosphate 1-kinase activity (EC 2.7.1.134)
Where:
  I(1,3,4,5,6)P5 = myo-inositol 1,3,4,5,6-pentakisphosphate(10-)

Participating genes (13): LOC110864567, LOC110868121, LOC110885710, LOC110899432, LOC110906326, LOC110912930, LOC110912965, LOC110916325, LOC110918067, LOC110920107, LOC110923354, LOC110923355, LOC110930253